One subsystem of Gut microbiome atlas model msp_0780, a genome-scale metabolic model of unclassified Lachnoclostridium (metagenomic species pangenome msp_0780): 30 reactions.
The model file names no subsystems; reactions are grouped by the subsystem or pathway that their identifiers have in BiGG, VMH, KEGG or MetaCyc, so a group may be only a fragment of its pathway.

1. 5-Aminolevulinate hydro-lyase(adding 5-aminolevulinate and, EC 4.2.1.24
   2 5-Aminolevulinate → 2 H2O + H+ + Porphobilinogen  (cytosol)

2. Porphobilinogen ammonia-lyase (polymerizing), EC 2.5.1.61, 4.3.1.8
   H2O + 4 Porphobilinogen → 4 NH3 + Hydroxymethylbilane  (cytosol)

3. Hydroxymethylbilane hydro-lyase(cyclizing), EC 4.2.1.75
   Hydroxymethylbilane ⇌ H2O + UroporphyrinogenIII  (cytosol)

4. S-Adenosyl-L-methionine:uroporphyrin-III C-methyltransferase, EC 2.1.1.107
   2 S-Adenosyl-L-methionine + UroporphyrinogenIII ⇌ 2 S-Adenosyl-homocysteine + 2 H+ + Precorrin 2  (cytosol)

5. S-Adenosyl-L-methionine:precorrin-4 C20-methyltransferase, EC 2.1.1.130
   S-Adenosyl-L-methionine + H+ + Precorrin 2 ⇌ S-Adenosyl-homocysteine + Precorrin 3A  (cytosol)

6. S-Adenosyl-L-methionine:1-precorrin-6Y C5,15-methyltransferase, EC 2.1.1.132
   2 S-Adenosyl-L-methionine + Precorrin 6B ⇌ CO2 + 2 S-Adenosyl-homocysteine + 2 H+ + Precorrin 8  (cytosol)

7. S-Adenosyl-L-methionine:precorrin-3B C17-methyltransferase, EC 2.1.1.131
   S-Adenosyl-L-methionine + Precorrin 3B ⇌ S-Adenosyl-homocysteine + 2 H+ + Precorrin 4  (cytosol)

8. precorrin-3B C17-methyltransferase, EC 2.1.1.131
   S-Adenosyl-L-methionine + Cobalt-precorrin 3 ⇌ S-Adenosyl-homocysteine + H+ + Cobalt-precorrin 4  (cytosol)

9. rxn07587, EC 2.1.1.195
   S-Adenosyl-homocysteine + H+ + Cobalt-precorrin 6 → S-Adenosyl-L-methionine + Cobalt-precorrin 5B  (cytosol)

10. coproporphyrinogen-III:S-adenosyl-L-methionine, EC 1.3.99.22
   2 S-Adenosyl-L-methionine + CoproporphyrinogenIII ⇌ 2 CO2 + 2 L-Methionine + ProtoporphyrinogenIX + 2 5'-Deoxyadenosine  (cytosol)

11. S-adenosyl-L-methionine:cobalt-factor-II C20-methyltransferase, EC 2.1.1.151
   S-Adenosyl-L-methionine + Cobalt-precorrin 2 ⇌ S-Adenosyl-homocysteine + Cobalt-factor III  (cytosol)

12. Uroporphyrinogen-III carboxy-lyase, EC 4.1.1.37
   4 H+ + UroporphyrinogenIII ⇌ 4 CO2 + CoproporphyrinogenIII  (cytosol)

13. (S)-4-Amino-5-oxopentanoate 4,5-aminomutase, EC 5.4.3.8
   5-Aminolevulinate ⇌ L-Glutamate1-semialdehyde  (cytosol)

14. L-glutamate-semialdehyde: NADP+, EC 1.2.1.70
   NADPH + H+ + L-Glutamyl-tRNA-Glu ⇌ NADP + L-Glutamate1-semialdehyde + tRNA-Glu  (cytosol)

15. L-Glutamate:tRNA(Glu) ligase (AMP-forming), EC 6.1.1.17, 6.1.1.24
   ATP + L-Glutamate + H+ + tRNA-Glu → PPi + AMP + L-Glutamyl-tRNA-Glu  (cytosol)

16. S-Adenosyl-L-methionine:uroporphyrin-III C-methyltransferase, EC 4.99.1.4
   2 H+ + Siroheme → Sirohydrochlorin + Fe2+  (cytosol)

17. S-Adenosyl-L-methionine:uroporphyrin-III C-methyltransferase, EC 1.3.1.76, 2.1.1.107
   NADH + H+ + Sirohydrochlorin → NAD + Precorrin 2  (cytosol)

18. Protoporphyrin ferro-lyase, EC 4.99.1.1
   Protoporphyrin + Fe2+ → Heme + 2 H+  (cytosol)

19. Nicotinate-nucleotide:dimethylbenzimidazole, EC 2.4.2.21
   Nicotinate ribonucleotide + Dimethylbenzimidazole ⇌ H+ + Niacin + alpha-Ribazole 5'-phosphate  (cytosol)

20. alpha-ribazole 5-phosphate phosphatase, EC 3.1.3.73
   H2O + alpha-Ribazole 5'-phosphate → Phosphate + H+ + alpha-Ribazole  (cytosol)

21. Uroporphyrinogen I carboxy-lyase, EC 4.1.1.37
   4 H+ + UroporphyrinogenI ⇌ 4 CO2 + CoproporphyrinogenI  (cytosol)

22. precorrin-6Y:NADP+ oxidoreductase, EC 1.3.1.54
   NADP + Precorrin 6B ⇌ NADPH + H+ + Precorrin 6A  (cytosol)

23. sirohydrochlorin cobalt-lyase, EC 4.99.1.3
   Cobalt-precorrin 2 → 2 H+ + Co2+ + Sirohydrochlorin  (cytosol)

24. precorrin-6A reductase, EC 1.3.1.54
   NADPH + H+ + Cobalt-precorrin 6 ⇌ NADP + Cobalt-precorrin 6B  (cytosol)

25. L-threonine-O-3-phosphate carboxy-lyase, EC 4.1.1.81
   H+ + L-Threonine phosphate → CO2 + (R)-1-Aminopropan-2-yl phosphate  (cytosol)

26. rxn06887, EC 6.3.5.9
   2 H2O + 2 ATP + 2 L-Glutamine + Hydrogenobyrinate ⇌ 2 ADP + 2 Phosphate + 2 L-Glutamate + 2 H+ + Hydrogenobyrinate diamide  (cytosol)

27. rxn06979, EC 6.3.1.-
   2 H2O + 2 ATP + 2 L-Glutamine + Cobyrinate ⇌ 2 ADP + 2 Phosphate + 2 L-Glutamate + 2 H+ + Cob(II)yrinate diamide  (cytosol)

28. cob(I)alamin adenosyltransferase, EC 2.5.1.17
   ATP + Cbl ⇌ Calomide + Triphosphate  (cytosol)

29. ATP:cob(I)yrinic acid-a,c-diamide Cobeta-adenosyltransferase, EC 2.5.1.17
   Triphosphate + Adenosyl cobyrinate diamide → ATP + Cob(I)yrinate diamide  (cytosol)

30. ATP:cobinamide Cobeta-adenosyltransferase, EC 2.5.1.17
   Triphosphate + Adenosyl cobinamide → ATP + Cobinamide  (cytosol)

Subsystem: Porphyrin and chlorophyll metabolism